Cholesterol biosynthesis in Tetrahymena thermophila SB210

Class: Steroid biosynthesis. Proteins placed by automatic annotation (unreviewed entries).

Member: diphosphomevalonate decarboxylase (EC 4.1.1.33). Genes: TTHERM_00849200 (Q23R64)
  (R)-5-diphosphomevalonate + ATP = isopentenyl diphosphate + ADP + CO2 + phosphate [RHEA:23732]
